# Cellular respiration > tricarboxylic acid cycle > 2-oxoglutarate dehydrogenase complex > component E2

Organism: Beta vulgaris subsp. vulgaris
Source: MapMan bin assignment (MapMan store resource 534)

Genes assigned to this bin (1):
- bv_009840_edud

Identifier: 2.3.4.2
Parent bin: Cellular respiration > tricarboxylic acid cycle > 2-oxoglutarate dehydrogenase complex
